L-histidine biosynthesis in Paraliobacillus ryukyuensis

Class: Amino-acid biosynthesis. Proteins placed by automatic annotation (unreviewed entries).

Sub-pathway: L-histidine from 5-phospho-alpha-D-ribose 1-diphosphate
Step 1 of 9: ATP phosphoribosyltransferase (EC 2.4.2.17). Genes: hisG (DES48_101422, A0A366EJL1)
  1-(5-phospho-beta-D-ribosyl)-ATP + diphosphate = 5-phospho-alpha-D-ribose 1-diphosphate + ATP [RHEA:18473]
Step 3 of 9: phosphoribosyl-AMP cyclohydrolase (EC 3.5.4.19); phosphoribosyl-ATP diphosphatase (EC 3.6.1.31). Genes: hisI (DES48_101416, A0A366EH64)
  1-(5-phospho-beta-D-ribosyl)-5'-AMP + H2O = 1-(5-phospho-beta-D-ribosyl)-5-[(5-phospho-beta-D-ribosylamino)methylideneamino]imidazole-4-carboxamide [RHEA:20049]
  1-(5-phospho-beta-D-ribosyl)-ATP + H2O = 1-(5-phospho-beta-D-ribosyl)-5'-AMP + diphosphate + H(+) [RHEA:22828]
Step 4 of 9: 1-(5-phosphoribosyl)-5-[(5-phosphoribosylamino)methylideneamino]imidazole-4-carboxamide isomerase (EC 5.3.1.16). Genes: hisA (DES48_101418, A0A366EJS1)
  1-(5-phospho-beta-D-ribosyl)-5-[(5-phospho-beta-D-ribosylamino)methylideneamino]imidazole-4-carboxamide = 5-[(5-phospho-1-deoxy-D-ribulos-1-ylimino)methylamino]-1-(5-phospho-beta-D-ribosyl)imidazole-4-carboxamide [RHEA:15469]
Step 5 of 9: imidazole glycerol-phosphate synthase (EC 4.3.2.10). Genes: hisF (DES48_101417, A0A366EH19)
  5-[(5-phospho-1-deoxy-D-ribulos-1-ylimino)methylamino]-1-(5-phospho-beta-D-ribosyl)imidazole-4-carboxamide + L-glutamine = D-erythro-1-(imidazol-4-yl)glycerol 3-phosphate + 5-amino-1-(5-phospho-beta-D-ribosyl)imidazole-4-carboxamide + L-glutamate + H(+) [RHEA:24793]
Step 5 of 9: imidazole glycerol-phosphate synthase (EC 4.3.2.10); glutaminase (EC 3.5.1.2). Genes: hisH (DES48_101419, A0A366EI47)
  5-[(5-phospho-1-deoxy-D-ribulos-1-ylimino)methylamino]-1-(5-phospho-beta-D-ribosyl)imidazole-4-carboxamide + L-glutamine = D-erythro-1-(imidazol-4-yl)glycerol 3-phosphate + 5-amino-1-(5-phospho-beta-D-ribosyl)imidazole-4-carboxamide + L-glutamate + H(+) [RHEA:24793]
  L-glutamine + H2O = L-glutamate + NH4(+) [RHEA:15889]
Step 6 of 9: imidazoleglycerol-phosphate dehydratase (EC 4.2.1.19). Genes: hisB (DES48_101420, A0A366EH01)
  D-erythro-1-(imidazol-4-yl)glycerol 3-phosphate = 3-(imidazol-4-yl)-2-oxopropyl phosphate + H2O [RHEA:11040]
Step 7 of 9: histidinol-phosphate transaminase (EC 2.6.1.9). Genes: hisC (DES48_101275, A0A366EGS9)
  L-histidinol phosphate + 2-oxoglutarate = 3-(imidazol-4-yl)-2-oxopropyl phosphate + L-glutamate [RHEA:23744]
Step 8 of 9: histidinol-phosphatase (EC 3.1.3.15). Genes: DES48_101425 (A0A366EGZ3)
  L-histidinol phosphate + H2O = L-histidinol + phosphate [RHEA:14465]
Step 9 of 9: histidinol dehydrogenase (EC 1.1.1.23). Genes: hisD (DES48_101421, A0A366EH58)
  L-histidinol + 2 NAD(+) + H2O = L-histidine + 2 NADH + 3 H(+) [RHEA:20641]

Not placed at a step:
Other members. Genes: hisZ (DES48_101423, A0A366EIX7)
